Organism: Homo sapiens
Evidence: text mining, prediction, high-throughput screens or automatic expansion of pathway diagrams; not curated as such by hand

Text-mined or predicted regulation:
E2F4 (Transcription factor E2F4) regulates transcription of [this gene product] [HTRIdb, PAZAR, DoRothEA confidence D; PMID 17531812]
Transcription factors without a cited paper, each regulates transcription of [this gene product]: CEBPA, CTCF, E2F1, EGR1, ESR1, ETS1, FOS, GATA2, HNF4A, MITF, SPI1, TFAP2C [PAZAR, DoRothEA confidence D]; STAT1 [ARACNe-GTEx, PAZAR, DoRothEA confidence D]; STAT3 [ENCODE-proximal]
Phosphorylation at Tyr199 by [this gene product] [REACH; PMID 30814251]

Target: PANX1
Identifier: Q96RD7
Protein name: Pannexin-1